# Herpes simplex virus 1 infection - Colius striatus (speckled mousebird)
KEGG pathway csti05168
Organism: Colius striatus (speckled mousebird) (Eukaryotes > Animals > Birds > other Telluraves)
The steps and any description are KEGG's general ones. This genome's genes are matched to them by orthology.
Class: Human Diseases > Infectious disease: viral

Herpes simplex virus 1(HSV-1) is a common human pathogen, which initially infects orofacial mucosal surfaces. The virus replicates in epithelial cells at these sites, causing clinically overt disease characterized by vesicular lesions. HSV-1 then penetrates to the nervous system and establishes latency in sensory neurons. Throughout the lifetime of the host, HSV-1 may reactivate from its latent state and reinitiate a lytic infection cycle. HSV-1 has developed various mechanisms to escape its host innate immune responses and increased its capacity to replicate and to persist. ICP34.5, ICP0, ICP27, Us11 and Vhs (UL41) are the proteins involved in viral interference.

[Interactions and regulation (reference wiring, genes placed by orthology)]
TRAF2/TRAF5 acts indirectly on CHUK/IKBKB (phosphorylation).
CHUK/IKBKB phosphorylates NFKBIA.
ITGB3 activates SRC.
SRC activates SYK.
SYK activates CARD9.
104562380 [TLR2] activates MYD88.
MYD88 activates the complex of IRAK4 + TRAF6.
The complex of IRAK4 + TRAF6 activates CHUK and the complex of TAB1/TAB2 + MAP3K7.
The complex of TAB1/TAB2 + MAP3K7 activates CHUK/IKBKB.
CHUK activates IRF7.
IRF7 induces expression of 104555774 [IFNA].
NFKB1 induces expression of BIRC2 and NFKB1.
C3 binds C5.
TLR3 activates TICAM1.
TICAM1 activates the complex of IRAK4 + TRAF6.
NFKB1 induces expression of 104554219 [IL1B], CCL5, IL6 and IL12A/IL12B.
IFIH1 activates MAVS.
MAVS activates the complex of IRAK4 + TRAF6 and TRAF3.
TRAF3 activates the complex of IKBKE + TBK1.
The complex of IKBKE + TBK1 activates IRF7 by phosphorylation.
CGAS activates Cyclic GMP-AMP.
Cyclic GMP-AMP activates STING1.
STING1 binds TBK1.
TBK1 activates IRF7.
EIF2AK2 phosphorylates EIF2S1.
PPP1CA/PPP1CB/PPP1CC inhibits EIF2S1 by dephosphorylation.
2-5A activates RNASEL.
104555774 [IFNA] activates IFNAR1/IFNAR2.
IFNAR1/IFNAR2 binds JAK1.
JAK1 activates STAT1 by phosphorylation.
STAT1 induces expression of 104550835 [ZC3HAV1] and EIF2AK2.
IFNG activates IFNGR1/IFNGR2.
IFNGR1/IFNGR2 binds JAK1/JAK2.
JAK1/JAK2 activates STAT1 by phosphorylation.
CD74 binds 104554940 [MHC2].
SRPK1 activates SRSF3 group (SRSF3, SRSF4, SRSF6, 104551187 [SRSF4_5_6]) by phosphorylation.
PIK3CA group (PIK3CA, PIK3CD, PIK3R1, PIK3R3) activates Phosphatidylinositol-3,4,5-trisphosphate.
Phosphatidylinositol-3,4,5-trisphosphate activates AKT1/AKT2/AKT3.
AKT1/AKT2/AKT3 inhibits the complex of TSC1 + TSC2.
The complex of TSC1 + TSC2 inhibits RHEB.
RHEB activates MTOR.
MTOR inhibits EIF4EBP1.
FASLG activates FAS.
FAS activates FADD.
FADD activates 104549333 [CASP8]/104555644 [CASP8].
104549333 [CASP8]/104555644 [CASP8] activates CASP3 and BID.
BID activates BAK1.
BAK1 activates 104560233 [CYC].
104560233 [CYC] activates CASP9.
CASP9 activates CASP3.
104550931 [TNFRSF1A] indirectly activates TRADD.
TRADD activates FADD.
BCL2 inhibits BAK1.
APAF1 activates CASP9.

[Genes]
TRAF2 (104553367): TNF receptor-associated factor 2 [K03173; EC 2.3.2.27]
TRAF5 (104549555): LOW QUALITY PROTEIN: TNF receptor-associated factor 5-like [K09849]
IKBKB (104549271): inhibitor of nuclear factor kappa-B kinase subunit beta [K07209; EC 2.7.11.10]
CHUK (104549225): inhibitor of nuclear factor kappa-B kinase subunit alpha [K04467; EC 2.7.11.10]
NFKBIA (104556319): NF-kappa-B inhibitor alpha [K04734]
NFKB1 (104560774): nuclear factor NF-kappa-B p105 subunit [K02580]
BIRC2 (104549733): inhibitor of apoptosis protein [K16060]
NECTIN1 (104560232): nectin-1 [K06081]
104555898: tyrosine-protein phosphatase non-receptor type 11-like [K07293; EC 3.1.3.48]
PTPN11 (104562451): tyrosine-protein phosphatase non-receptor type 11 [K07293; EC 3.1.3.48]
ITGB3 (104556465): integrin beta-3 [K06493]
SRC (104562098): LOW QUALITY PROTEIN: proto-oncogene tyrosine-protein kinase Src-like [K05704; EC 2.7.10.2]
SYK (104557989): LOW QUALITY PROTEIN: tyrosine-protein kinase SYK [K05855; EC 2.7.10.2]
CARD9 (104549606): caspase recruitment domain-containing protein 9 [K12794]
C3 (104559174): complement C3 [K03990]
C5 (104558955): complement C5 [K03994]
104562380: toll-like receptor 2 type-2 [K10159]
MYD88 (104563759): myeloid differentiation primary response protein MyD88 [K04729]
IRF7 (104556829): interferon regulatory factor 7 [K09447]
TLR3 (104558787): toll-like receptor 3 [K05401]
TICAM1 (104559526): TIR domain-containing adapter molecule 1 [K05842]
IRAK4 (104561036): interleukin-1 receptor-associated kinase 4 [K04733; EC 2.7.11.1]
TRAF6 (104556332): TNF receptor-associated factor 6 [K03175; EC 2.3.2.27]
MAP3K7 (104555214): mitogen-activated protein kinase kinase kinase 7 isoform X1 [K04427; EC 2.7.11.25]
TAB1 (104550541): TGF-beta-activated kinase 1 and MAP3K7-binding protein 1 [K04403]
TAB2 (104561184): TGF-beta-activated kinase 1 and MAP3K7-binding protein 2 [K04404]
104554219: interleukin-1 beta-like [K04519]
CCL5 (104553512): C-C motif chemokine 5 [K12499]
IL6 (104552073): interleukin-6 [K05405]
IL12A (104552433): interleukin-12 subunit alpha [K05406]
IL12B (104550175): interleukin-12 subunit beta [K05425]
IFIH1 (104550683): interferon-induced helicase C domain-containing protein 1 isoform X1 [K12647; EC 5.6.2.6]
MAVS (104556834): uncharacterized protein LOC104556834 [K12648]
TRAF3 (104559227): TNF receptor-associated factor 3 [K03174]
IKBKE (104549751): inhibitor of nuclear factor kappa-B kinase subunit epsilon [K07211; EC 2.7.11.10]
TBK1 (104550346): serine/threonine-protein kinase TBK1 [K05410; EC 2.7.11.10]
104555774: interferon epsilon-like [K05414]
CGAS (104549935): cyclic GMP-AMP synthase [K17834; EC 2.7.7.86]
STING1 (104549682): stimulator of interferon genes protein [K12654]
PPP1CA (104551362): serine/threonine-protein phosphatase PP1-alpha catalytic subunit [K06269; EC 3.1.3.16]
PPP1CB (104554254): serine/threonine-protein phosphatase PP1-beta catalytic subunit [K06269; EC 3.1.3.16]
PPP1CC (104559158): serine/threonine-protein phosphatase PP1-gamma catalytic subunit [K06269; EC 3.1.3.16]
EIF2AK2 (104551621): interferon-induced, double-stranded RNA-activated protein kinase [K16195; EC 2.7.11.1]
EIF2S1 (104551005): eukaryotic translation initiation factor 2 subunit 1 [K03237]
EIF2B1 (104555284): translation initiation factor eIF-2B subunit alpha [K03239]
EIF2B2 (104559522): translation initiation factor eIF-2B subunit beta [K03754]
EIF2B3 (104557856): translation initiation factor eIF-2B subunit gamma [K03241]
EIF2B4 (104549433): translation initiation factor eIF-2B subunit delta [K03680]
EIF2B5 (104563793): translation initiation factor eIF-2B subunit epsilon [K03240]
RNASEL (104556489): 2-5A-dependent ribonuclease [K01165]
HCFC2 (104556586): host cell factor 2 [K27390]
POU2F1 (104562367): POU domain, class 2, transcription factor 1 [K09364]
POU2F3 (104563384): POU domain, class 2, transcription factor 3 [K09364]
IFNAR1 (104562605): interferon alpha/beta receptor 1 [K05130]
IFNAR2 (104552262): interferon alpha/beta receptor 2 [K05131]
JAK1 (104559294): tyrosine-protein kinase JAK1 [K11217; EC 2.7.10.2]
STAT1 (104560273): signal transducer and activator of transcription 1-alpha/beta [K11220]
104550835: poly [ADP-ribose] polymerase 12-like [K28004]
IFNG (104560655): interferon gamma [K04687]
IFNGR1 (104558517): interferon gamma receptor 1 [K05132]
IFNGR2 (104551797): interferon gamma receptor 2 [K05133]
JAK2 (104562677): tyrosine-protein kinase JAK2 [K04447; EC 2.7.10.2]
TAPBPL (104550693): tapasin-related protein-like [K28445]
PDIA3 (104561969): protein disulfide-isomerase A3 [K08056; EC 5.3.4.1]
104554940: class II histocompatibility antigen, M alpha chain-like [K06752]
CD74 (104551084): HLA class II histocompatibility antigen gamma chain [K06505]
PIK3CA (104550081): phosphatidylinositol 4,5-bisphosphate 3-kinase catalytic subunit alpha isoform [K00922; EC 2.7.1.153]
PIK3CD (104553602): phosphatidylinositol 4,5-bisphosphate 3-kinase catalytic subunit delta isoform [K00922; EC 2.7.1.153]
PIK3R1 (104553746): phosphatidylinositol 3-kinase regulatory subunit alpha isoform X1 [K02649]
PIK3R3 (104559613): phosphatidylinositol 3-kinase regulatory subunit gamma [K02649]
AKT1 (104558346): RAC-alpha serine/threonine-protein kinase [K04456; EC 2.7.11.1]
AKT2 (104559631): RAC-beta serine/threonine-protein kinase [K04456; EC 2.7.11.1]
AKT3 (104563100): RAC-gamma serine/threonine-protein kinase [K04456; EC 2.7.11.1]
TSC1 (104558696): hamartin isoform X1 [K07206]
TSC2 (104561655): tuberin [K07207]
RHEB (104554826): GTP-binding protein Rheb [K07208]
MTOR (104563287): serine/threonine-protein kinase mTOR [K07203; EC 2.7.11.1]
EIF4EBP1 (104552594): eukaryotic translation initiation factor 4E-binding protein 1-like [K07205]
SRPK1 (104554750): SRSF protein kinase 1-like [K15409; EC 2.7.11.1]
SRSF3 (104551548): serine/arginine-rich splicing factor 3 [K12892]
SRSF4 (104550229): serine/arginine-rich splicing factor 4 [K12893]
104551187: serine/arginine-rich splicing factor 5-like [K12893]
SRSF6 (104563578): serine/arginine-rich splicing factor 6 [K12893]
FASLG (104564107): tumor necrosis factor ligand superfamily member 6 [K04389]
FAS (104556579): tumor necrosis factor receptor superfamily member 6-like [K04390]
104550931: tumor necrosis factor receptor superfamily member 1A-like [K03158]
TRADD (104549426): tumor necrosis factor receptor type 1-associated DEATH domain protein [K03171]
FADD (104560754): FAS-associated death domain protein [K02373]
104549333: caspase-8-like [K04398; EC 3.4.22.61]
104555644: caspase-8-like [K04398; EC 3.4.22.61]
BID (104559661): BH3-interacting domain death agonist [K04726]
BAK1 (104549715): bcl-2 homologous antagonist/killer [K14021]
BCL2 (104554883): apoptosis regulator Bcl-2 isoform X1 [K02161]
BCL2L1 (104561722): bcl-2-like protein 1 [K04570]
104560233: cytochrome c [K08738]
APAF1 (104549324): apoptotic protease-activating factor 1-like [K02084]
CASP9 (104556496): caspase-9 [K04399; EC 3.4.22.62]
CASP3 (104549480): caspase-3-like [K02187; EC 3.4.22.56]
